Pathway: Thiamine metabolism - Mycolicibacterium arabiense
KEGG pathway marz00730
Organism: Mycolicibacterium arabiense (Prokaryotes > Bacteria > Actinomycetota > Mycolicibacterium)
The steps and any description are KEGG's general ones. This genome's genes are matched to them by orthology.
Class: Metabolism > Metabolism of cofactors and vitamins

Thiamine biosynthesis, prokaryotes, AIR (+ DXP/glycine) => TMP/TPP (module M00895, partly present)
1. Sulfur-carrier protein => Adenylyl-[sulfur-carrier protein]. Reaction R07459. No gene is listed for this step.
2. Adenylyl-[sulfur-carrier protein] => Thiocarboxy-[sulfur-carrier protein]. Reaction R07461. No gene is listed for this step.
3. New starting compound: Glycine => Iminoglycine. Glycine + Oxygen <=> Iminoglycine + Hydrogen peroxide (R07463, EC 1.4.3.19). Catalysed by glycine oxidase: thiO (MARA_32460).
4. 1-Deoxy-D-xylulose 5-phosphate + Iminoglycine + Thiocarboxy-[sulfur-carrier protein] => 2-[(2R,5Z)-2-Carboxy-4-methylthiazol-5(2H)-ylidene]ethyl phosphate. 1-Deoxy-D-xylulose 5-phosphate + Iminoglycine + Thiocarboxy-[sulfur-carrier protein] <=> 2-[(2R,5Z)-2-Carboxy-4-methylthiazol-5(2H)-ylidene]ethyl phosphate + Sulfur-carrier protein + 2 H2O (R10247, EC 2.8.1.10). Catalysed by thiazole synthase: thiG (MARA_32440).
5. 2-[(2R,5Z)-2-Carboxy-4-methylthiazol-5(2H)-ylidene]ethyl phosphate => 2-(2-Carboxy-4-methylthiazol-5-yl)ethyl phosphate. Reaction R09977. No gene is listed for this step.
6. New starting compound: Aminoimidazole ribotide => 4-Amino-2-methyl-5-(phosphooxymethyl)pyrimidine. Aminoimidazole ribotide + S-Adenosyl-L-methionine <=> 4-Amino-2-methyl-5-(phosphooxymethyl)pyrimidine + 5'-Deoxyadenosine + L-Methionine + Formate + CO (R03472, EC 4.1.99.17). Catalysed by phosphomethylpyrimidine synthase: thiC (MARA_32270).
7. 4-Amino-2-methyl-5-(phosphooxymethyl)pyrimidine => 4-Amino-5-hydroxymethyl-2-methylpyrimidine diphosphate. ATP + 4-Amino-2-methyl-5-(phosphooxymethyl)pyrimidine <=> ADP + 4-Amino-5-hydroxymethyl-2-methylpyrimidine diphosphate (R04509, EC 2.7.4.7). Catalysed by hydroxymethylpyrimidine/phosphomethylpyrimidine kinase: thiD_1 (MARA_32280), thiD_2 (MARA_39130).
8. 4-Amino-5-hydroxymethyl-2-methylpyrimidine diphosphate + 2-(2-Carboxy-4-methylthiazol-5-yl)ethyl phosphate => Thiamin monophosphate. 4-Amino-5-hydroxymethyl-2-methylpyrimidine diphosphate + 2-(2-Carboxy-4-methylthiazol-5-yl)ethyl phosphate <=> Thiamin monophosphate + Diphosphate + CO2 (R10712, EC 2.5.1.3). Catalysed by thiamine-phosphate pyrophosphorylase: thiE (MARA_32470).
9. Thiamin monophosphate => Thiamin diphosphate. ATP + Thiamin monophosphate <=> ADP + Thiamin diphosphate (R00617, EC 2.7.4.16). Catalysed by thiamine-monophosphate kinase: thiL (MARA_19210).

Thiamine salvage pathway, HMP/HET => TMP (module M00899, partly present)
1. 5-(2-Hydroxyethyl)-4-methylthiazole => 4-Methyl-5-(2-phosphooxyethyl)thiazole. Reaction R04448. No gene is listed for this step.
2. New starting compound: 4-Amino-5-hydroxymethyl-2-methylpyrimidine => 4-Amino-2-methyl-5-(phosphooxymethyl)pyrimidine. ATP + 4-Amino-5-hydroxymethyl-2-methylpyrimidine <=> ADP + 4-Amino-2-methyl-5-(phosphooxymethyl)pyrimidine (R03471, EC 2.7.1.49). Catalysed by hydroxymethylpyrimidine/phosphomethylpyrimidine kinase: thiD_1, thiD_2.
3. 4-Amino-2-methyl-5-(phosphooxymethyl)pyrimidine => 4-Amino-5-hydroxymethyl-2-methylpyrimidine diphosphate. Reaction R04509 (thiD_1, thiD_2), as in step 7 of module M00895.
4. 4-Amino-5-hydroxymethyl-2-methylpyrimidine diphosphate + 4-Methyl-5-(2-phosphooxyethyl)thiazole => Thiamin monophosphate. 4-Amino-5-hydroxymethyl-2-methylpyrimidine diphosphate + 4-Methyl-5-(2-phosphooxyethyl)thiazole <=> Diphosphate + Thiamin monophosphate (R03223, EC 2.5.1.3). Catalysed by thiamine-phosphate pyrophosphorylase: thiE.

Further reactions
* Thiamin monophosphate => Thiamine. Thiamin monophosphate + H2O <=> Thiamine + Orthophosphate (R02135, EC 3.1.3.100). Catalysed by ribosome biogenesis GTPase / thiamine phosphate phosphatase: MARA_23800.
* Thiamin diphosphate => Thiamin monophosphate. Thiamin diphosphate + H2O <=> Thiamin monophosphate + Orthophosphate (R00615, EC 3.6.1.-). Catalysed by ribosome biogenesis GTPase / thiamine phosphate phosphatase: MARA_23800.
* Thiamin diphosphate => Thiamin triphosphate. Thiamin diphosphate + ADP <=> Thiamin triphosphate + AMP (R11319, EC 2.7.4.3). Catalysed by adenylate kinase: adk (MARA_27380).
* Thiamine => 4-Amino-5-hydroxymethyl-2-methylpyrimidine + 5-(2-Hydroxyethyl)-4-methylthiazole. Thiamine + H2O <=> 4-Amino-5-hydroxymethyl-2-methylpyrimidine + 5-(2-Hydroxyethyl)-4-methylthiazole + H+ (R02133, EC 3.5.99.2). Catalysed by thiaminase (transcriptional activator TenA): MARA_08340.
* N-Formyl-4-amino-5-aminomethyl-2-methylpyrimidine => 4-Amino-5-aminomethyl-2-methylpyrimidine. N-Formyl-4-amino-5-aminomethyl-2-methylpyrimidine + H2O <=> 4-Amino-5-aminomethyl-2-methylpyrimidine + Formate (R11313, EC 3.5.1.-). Catalysed by formylaminopyrimidine deformylase / aminopyrimidine aminohydrolase: MARA_01910, MARA_08250.
* 4-Amino-5-aminomethyl-2-methylpyrimidine => 4-Amino-5-hydroxymethyl-2-methylpyrimidine. 4-Amino-5-aminomethyl-2-methylpyrimidine + H2O <=> 4-Amino-5-hydroxymethyl-2-methylpyrimidine + Ammonia (R09993, EC 3.5.99.2, 3.5.99.-). Catalysed by thiaminase (transcriptional activator TenA): MARA_08340; formylaminopyrimidine deformylase / aminopyrimidine aminohydrolase: MARA_01910, MARA_08250.
* D-Glyceraldehyde 3-phosphate + Pyruvate => 1-Deoxy-D-xylulose 5-phosphate. Pyruvate + D-Glyceraldehyde 3-phosphate <=> 1-Deoxy-D-xylulose 5-phosphate + CO2 (R05636, EC 2.2.1.7). Catalysed by 1-deoxy-D-xylulose-5-phosphate synthase: dxs (MARA_15950).
* [Enzyme]-cysteine + L-Cysteine => [Enzyme]-S-sulfanylcysteine. [Enzyme]-cysteine + L-Cysteine <=> [Enzyme]-S-sulfanylcysteine + L-Alanine (R07460, EC 2.8.1.7). Catalysed by cysteine desulfurase: MARA_19770.

Compounds on the reference map, across all species
NAD+; Pyridoxal phosphate; Pyruvate; Glycine; Thiamin diphosphate; L-Tyrosine; L-Cysteine; D-Glyceraldehyde 3-phosphate; Thiamine; Thiamin monophosphate; 4-Amino-5-hydroxymethyl-2-methylpyrimidine; Thiamine acetic acid; Thiamin triphosphate; Aminoimidazole ribotide; 5-(2-Hydroxyethyl)-4-methylthiazole; 4-Methyl-5-(2-phosphooxyethyl)thiazole; 4-Amino-2-methyl-5-(phosphooxymethyl)pyrimidine; 4-Amino-5-hydroxymethyl-2-methylpyrimidine diphosphate; Thiamine aldehyde; 1-Deoxy-D-xylulose 5-phosphate; Iminoglycine; Sulfur-carrier protein; [Enzyme]-cysteine; [Enzyme]-S-sulfanylcysteine; Adenylyl-[sulfur-carrier protein]; Thiocarboxy-[sulfur-carrier protein]; N-Formyl-4-amino-5-aminomethyl-2-methylpyrimidine; 2-[(2R,5Z)-2-Carboxy-4-methylthiazol-5(2H)-ylidene]ethyl phosphate; 2-(2-Carboxy-4-methylthiazol-5-yl)ethyl phosphate; 4-Amino-5-aminomethyl-2-methylpyrimidine; ADP-5-ethyl-4-methylthiazole-2-carboxylate

Related pathways
* Glycolysis / Gluconeogenesis; Purine metabolism; Glycine, serine and threonine metabolism; Cysteine and methionine metabolism; Phenylalanine, tyrosine and tryptophan biosynthesis; Vitamin B6 metabolism
